Alanine, aspartate and glutamate metabolism in unclassified Oscillibacter (metagenomic species pangenome msp_0965)
Subsystem of Gut microbiome atlas model msp_0965, a genome-scale metabolic model of unclassified Oscillibacter (metagenomic species pangenome msp_0965). It holds 13 reactions.
The model file names no subsystems; reactions are grouped by the subsystem or pathway that their identifiers have in BiGG, VMH, KEGG or MetaCyc, so a group may be only a fragment of its pathway.

reaction | equation | compartment | EC | gene rule | PMID
2-Oxoglutaramate amidohydrolase | H2O + 2-Oxoglutaramate -> NH3 + 2-Oxoglutarate | cytosol | 3.5.1.3 | - | -
L-Glutamate:NADP+ oxidoreductase (transaminating) | NADPH + 2-Oxoglutarate + L-Glutamine + H+ -> NADP + 2 L-Glutamate | cytosol | 1.4.1.13 | - | -
L-Glutamate:ammonia ligase (ADP-forming) | ATP + NH3 + L-Glutamate -> ADP + Phosphate + L-Glutamine + H+ | cytosol | 6.3.1.2 | - | -
L-aspartate:L-glutamine amido-ligase (AMP-forming) | H2O + ATP + L-Aspartate + L-Glutamine -> PPi + AMP + L-Glutamate + L-Asparagine | cytosol | 6.3.5.4 | - | -
L-Aspartate:2-oxoglutarate aminotransferase | 2-Oxoglutarate + L-Aspartate <-> L-Glutamate + Oxaloacetate | cytosol | 2.6.1.1 | - | -
4-Aminobutanoate:2-oxoglutarate aminotransferase | 2-Oxoglutarate + GABA <-> L-Glutamate + 4-Oxobutanoate | cytosol | 2.6.1.19 | - | -
L-Asparagine amidohydrolase | H2O + L-Asparagine -> NH3 + L-Aspartate | cytosol | 3.5.1.1, 3.5.1.38 | - | -
L-Aspartate:ammonia ligase (AMP-forming) | ATP + NH3 + L-Aspartate -> PPi + AMP + L-Asparagine | cytosol | 6.3.1.1 | - | -
L-Aspartate racemase | L-Aspartate <-> D-Aspartate | cytosol | 5.1.1.13 | - | -
L-Glutamine:D-fructose-6-phosphate aminotransferase (hexose | L-Glutamine + D-fructose-6-phosphate -> L-Glutamate + D-Glucosamine phosphate | cytosol | 2.6.1.16 | - | -
L-Glutamate:NADP+ oxidoreductase (deaminating) | NADPH + NH3 + 2-Oxoglutarate + H+ -> H2O + NADP + L-Glutamate | cytosol | 1.4.1.3, 1.4.1.4 | - | -
2-Oxosuccinamate amidohydrolase | H2O + 2-Oxosuccinamate -> NH3 + Oxaloacetate | cytosol | 3.5.1.3 | - | -
L-Alanine:NAD+ oxidoreductase (deaminating) | NADH + NH3 + Pyruvate + H+ -> H2O + NAD + L-Alanine | cytosol | 1.4.1.1 | - | -